Menaquinone biosynthesis in Halopseudomonas bauzanensis

Class: Quinol/quinone metabolism. Proteins placed by automatic annotation (unreviewed entries).

Sub-pathway: menaquinol from 1,4-dihydroxy-2-naphthoate
Step 2 of 2: demethylmenaquinone methyltransferase (EC 2.1.1.163); 2-methoxy-6-polyprenyl-1,4-benzoquinol methylase (EC 2.1.1.201). Genes: ubiE (SAMN04487855_1468, A0A031MCX5)
  a 2-demethylmenaquinol + S-adenosyl-L-methionine = a menaquinol + S-adenosyl-L-homocysteine + H(+) [RHEA:42640]
  a 2-methoxy-6-(all-trans-polyprenyl)benzene-1,4-diol + S-adenosyl-L-methionine = a 5-methoxy-2-methyl-3-(all-trans-polyprenyl)benzene-1,4-diol + S-adenosyl-L-homocysteine + H(+) [RHEA:28286]
